# Inositol phosphate metabolism - Treponema phagedenis
KEGG pathway tphg00562
Organism: Treponema phagedenis (Prokaryotes > Bacteria > Spirochaetota > Treponema)
Derived from the reference map by orthology, which does not show that the pathway is active here.
Class: Metabolism > Carbohydrate metabolism

## Reactions
* myo-Inositol <=> 2,4,6/3,5-Pentahydroxycyclohexanone. myo-Inositol + NAD+ <=> 2,4,6/3,5-Pentahydroxycyclohexanone + NADH + H+ (R01183, EC 1.1.1.18). Catalysed by myo-inositol 2-dehydrogenase / D-chiro-inositol 1-dehydrogenase: iolG (FUT81_04235), iolG (FUT81_07245).
* 2,4,6/3,5-Pentahydroxycyclohexanone <=> 3D-3,5/4-Trihydroxycyclohexane-1,2-dione. 2,4,6/3,5-Pentahydroxycyclohexanone <=> 3D-3,5/4-Trihydroxycyclohexane-1,2-dione + H2O (R02782, EC 4.2.1.44). Catalysed by inosose dehydratase: iolE (FUT81_07265).
* 3D-3,5/4-Trihydroxycyclohexane-1,2-dione => 5-Deoxy-D-glucuronate. 3D-3,5/4-Trihydroxycyclohexane-1,2-dione + H2O <=> 5-Deoxy-D-glucuronate (R08603, EC 3.7.1.22). Catalysed by 3D-(3,5/4)-trihydroxycyclohexane-1,2-dione acylhydrolase (decyclizing): iolD (FUT81_07270).
* 5-Deoxy-D-glucuronate <=> 2-Deoxy-5-keto-D-gluconic acid (R08503, EC 5.3.1.30). Catalysed by 5-deoxy-glucuronate isomerase: FUT81_04220.
* 2-Deoxy-5-keto-D-gluconic acid => 2-Deoxy-5-keto-D-gluconic acid 6-phosphate. 2-Deoxy-5-keto-D-gluconic acid + ATP <=> 2-Deoxy-5-keto-D-gluconic acid 6-phosphate + ADP (R05661, EC 2.7.1.92). Catalysed by 5-dehydro-2-deoxygluconokinase: iolC (FUT81_04225).
* 3-Oxopropanoate => Acetyl-CoA. 3-Oxopropanoate + CoA + NAD+ <=> Acetyl-CoA + CO2 + NADH + H+ (R00705, EC 1.2.1.18, 1.2.1.27). Catalysed by malonate-semialdehyde dehydrogenase (acetylating) / methylmalonate-semialdehyde dehydrogenase: FUT81_07240.
* 3-Oxopropanoate => Acetyl-CoA. 3-Oxopropanoate + CoA + NADP+ <=> Acetyl-CoA + CO2 + NADPH + H+ (R00706, EC 1.2.1.18). Catalysed by malonate-semialdehyde dehydrogenase (acetylating) / methylmalonate-semialdehyde dehydrogenase: FUT81_07240.
* Glycerone phosphate => D-Glyceraldehyde 3-phosphate. D-Glyceraldehyde 3-phosphate <=> Glycerone phosphate (R01015, EC 5.3.1.1). Catalysed by triosephosphate isomerase (TIM): FUT81_11365.
* 1D-chiro-Inositol <=> 1-Keto-D-chiro-inositol. 1D-chiro-Inositol + NAD+ <=> 1-Keto-D-chiro-inositol + NADH + H+ (R09951, EC 1.1.1.369). Catalysed by myo-inositol 2-dehydrogenase / D-chiro-inositol 1-dehydrogenase: iolG.
